Organism: Rattus norvegicus (translated from human by orthology)
Evidence: text mining, prediction, high-throughput screens or automatic expansion of pathway diagrams; not curated as such by hand

Text-mined or predicted regulation:
Transcription factors without a cited paper, each regulates transcription of [this gene product]: A0A8I5ZMQ8, Gata2, Gata3 [PAZAR, DoRothEA confidence D]

Target: A6JRY8
Identifier: A6JRY8